A KEGG organism pathway
Organism: Bacillus inaquosorum (Prokaryotes > Bacteria > Bacilli > Bacillus)
The steps and any description are KEGG's general ones. This genome's genes are matched to them by orthology.

[Reaction sequence 1 (genes listed for only part of it)]
(1) Palmitoyl-CoA => trans-Hexadec-2-enoyl-CoA. Reaction R01279. No gene is listed for this step.
(2) trans-Hexadec-2-enoyl-CoA <=> (S)-3-Hydroxyhexadecanoyl-CoA. (S)-3-Hydroxyhexadecanoyl-CoA <=> trans-Hexadec-2-enoyl-CoA + H2O (R04738, EC 4.2.1.17). Catalysed by enoyl-CoA hydratase: AN935_14260.
(3) (S)-3-Hydroxyhexadecanoyl-CoA <=> 3-Oxopalmitoyl-CoA. (S)-3-Hydroxyhexadecanoyl-CoA + NAD+ <=> 3-Oxopalmitoyl-CoA + NADH + H+ (R04737, EC 1.1.1.35). Catalysed by 3-hydroxyacyl-CoA dehydrogenase: AN935_16500.
(4) 3-Oxopalmitoyl-CoA <=> Tetradecanoyl-CoA + Acetyl-CoA. Tetradecanoyl-CoA + Acetyl-CoA <=> CoA + 3-Oxopalmitoyl-CoA (R03991, EC 2.3.1.16). Catalysed by acetyl-CoA acyltransferase: AN935_16495.
(5) Tetradecanoyl-CoA => trans-Tetradec-2-enoyl-CoA. Reaction R03990. No gene is listed for this step.
(6) trans-Tetradec-2-enoyl-CoA <=> (S)-3-Hydroxytetradecanoyl-CoA. (S)-3-Hydroxytetradecanoyl-CoA <=> trans-Tetradec-2-enoyl-CoA + H2O (R04740, EC 4.2.1.17). Catalysed by enoyl-CoA hydratase: AN935_14260.
(7) (S)-3-Hydroxytetradecanoyl-CoA <=> 3-Oxotetradecanoyl-CoA. (S)-3-Hydroxytetradecanoyl-CoA + NAD+ <=> 3-Oxotetradecanoyl-CoA + NADH (R04739, EC 1.1.1.35). Catalysed by 3-hydroxyacyl-CoA dehydrogenase: AN935_16500.
(8) 3-Oxotetradecanoyl-CoA <=> Lauroyl-CoA + Acetyl-CoA. Lauroyl-CoA + Acetyl-CoA <=> CoA + 3-Oxotetradecanoyl-CoA (R03858, EC 2.3.1.16). Catalysed by acetyl-CoA acyltransferase: AN935_16495.
(9) Lauroyl-CoA => 2-trans-Dodecenoyl-CoA. Reaction R03857. No gene is listed for this step.
(10) 2-trans-Dodecenoyl-CoA <=> (S)-3-Hydroxydodecanoyl-CoA. (S)-3-Hydroxydodecanoyl-CoA <=> 2-trans-Dodecenoyl-CoA + H2O (R04170, EC 4.2.1.17). Catalysed by enoyl-CoA hydratase: AN935_14260.
(11) (S)-3-Hydroxydodecanoyl-CoA <=> 3-Oxododecanoyl-CoA. (S)-3-Hydroxydodecanoyl-CoA + NAD+ <=> 3-Oxododecanoyl-CoA + NADH + H+ (R04741, EC 1.1.1.35). Catalysed by 3-hydroxyacyl-CoA dehydrogenase: AN935_16500.
(12) 3-Oxododecanoyl-CoA <=> Decanoyl-CoA + Acetyl-CoA. Decanoyl-CoA + Acetyl-CoA <=> CoA + 3-Oxododecanoyl-CoA (R04742, EC 2.3.1.16). Catalysed by acetyl-CoA acyltransferase: AN935_16495.
(13) Decanoyl-CoA => trans-Dec-2-enoyl-CoA. Reaction R04754. No gene is listed for this step.
(14) trans-Dec-2-enoyl-CoA <=> (S)-Hydroxydecanoyl-CoA. (S)-Hydroxydecanoyl-CoA <=> trans-Dec-2-enoyl-CoA + H2O (R04744, EC 4.2.1.17). Catalysed by enoyl-CoA hydratase: AN935_14260.
(15) (S)-Hydroxydecanoyl-CoA <=> 3-Oxodecanoyl-CoA. (S)-Hydroxydecanoyl-CoA + NAD+ <=> 3-Oxodecanoyl-CoA + NADH + H+ (R04743, EC 1.1.1.35). Catalysed by 3-hydroxyacyl-CoA dehydrogenase: AN935_16500.
(16) 3-Oxodecanoyl-CoA <=> Octanoyl-CoA + Acetyl-CoA. Octanoyl-CoA + Acetyl-CoA <=> CoA + 3-Oxodecanoyl-CoA (R03778, EC 2.3.1.16). Catalysed by acetyl-CoA acyltransferase: AN935_16495.
(17) Octanoyl-CoA => trans-Oct-2-enoyl-CoA. Reaction R03777. No gene is listed for this step.
(18) trans-Oct-2-enoyl-CoA <=> (S)-3-Hydroxyoctanoyl-CoA. (S)-3-Hydroxyoctanoyl-CoA <=> trans-Oct-2-enoyl-CoA + H2O (R04746, EC 4.2.1.17). Catalysed by enoyl-CoA hydratase: AN935_14260.
(19) (S)-3-Hydroxyoctanoyl-CoA <=> 3-Oxooctanoyl-CoA. (S)-3-Hydroxyoctanoyl-CoA + NAD+ <=> 3-Oxooctanoyl-CoA + NADH + H+ (R04745, EC 1.1.1.35). Catalysed by 3-hydroxyacyl-CoA dehydrogenase: AN935_16500.
(20) 3-Oxooctanoyl-CoA <=> Hexanoyl-CoA + Acetyl-CoA. Hexanoyl-CoA + Acetyl-CoA <=> CoA + 3-Oxooctanoyl-CoA (R04747, EC 2.3.1.16). Catalysed by acetyl-CoA acyltransferase: AN935_16495.
(21) Hexanoyl-CoA => trans-Hex-2-enoyl-CoA. Hexanoyl-CoA + FAD <=> trans-Hex-2-enoyl-CoA + FADH2 (R04751, EC 1.3.8.1). Catalysed by butyryl-CoA dehydrogenase: AN935_18815.
(22) trans-Hex-2-enoyl-CoA <=> (S)-Hydroxyhexanoyl-CoA. Reaction R04749. No gene is listed for this step.
(23) (S)-Hydroxyhexanoyl-CoA <=> 3-Oxohexanoyl-CoA. (S)-Hydroxyhexanoyl-CoA + NAD+ <=> 3-Oxohexanoyl-CoA + NADH + H+ (R04748, EC 1.1.1.35). Catalysed by 3-hydroxyacyl-CoA dehydrogenase: AN935_16500.
(24) 3-Oxohexanoyl-CoA <=> Butanoyl-CoA + Acetyl-CoA. Acetyl-CoA + Butanoyl-CoA <=> CoA + 3-Oxohexanoyl-CoA (R01177, EC 2.3.1.16, 2.3.1.9). Catalysed by acetyl-CoA C-acetyltransferase: AN935_05400, AN935_11935; acetyl-CoA acyltransferase: AN935_16495.
(25) Butanoyl-CoA => Crotonoyl-CoA. Butanoyl-CoA + FAD <=> FADH2 + Crotonoyl-CoA (R01175, EC 1.3.8.1). Catalysed by butyryl-CoA dehydrogenase: AN935_18815.
(26) Crotonoyl-CoA <=> (S)-3-Hydroxybutanoyl-CoA. (S)-3-Hydroxybutanoyl-CoA <=> Crotonoyl-CoA + H2O (R03026, EC 4.2.1.17). Catalysed by enoyl-CoA hydratase: AN935_14260.
(27) (S)-3-Hydroxybutanoyl-CoA <=> Acetoacetyl-CoA. (S)-3-Hydroxybutanoyl-CoA + NAD+ <=> Acetoacetyl-CoA + NADH + H+ (R01975, EC 1.1.1.35). Catalysed by 3-hydroxyacyl-CoA dehydrogenase: AN935_16500.
(28) Acetoacetyl-CoA <=> Acetyl-CoA. 2 Acetyl-CoA <=> CoA + Acetoacetyl-CoA (R00238, EC 2.3.1.16, 2.3.1.9). Catalysed by acetyl-CoA C-acetyltransferase: AN935_05400, AN935_11935; acetyl-CoA acyltransferase: AN935_16495.

[Further reactions]
Hexadecanoic acid <=> Palmitoyl-CoA. ATP + Hexadecanoic acid + CoA <=> AMP + Palmitoyl-CoA + Diphosphate (R01280, EC 6.2.1.3). Catalysed by long-chain-fatty-acid---CoA ligase: AN935_05355, AN935_14270.
Primary alcohol <=> Aldehyde. Primary alcohol + NAD+ <=> Aldehyde + NADH + H+ (R00623, EC 1.1.1.1). Catalysed by S-(hydroxymethyl)glutathione dehydrogenase / alcohol dehydrogenase: AN935_13140.
Aldehyde <=> Fatty acid. Aldehyde + NAD+ + H2O <=> Fatty acid + NADH + H+ (R00631, EC 1.2.1.3). Catalysed by aldehyde dehydrogenase (NAD+): AN935_10235, AN935_19215, AN935_19665, AN935_20295.
Fatty acid => alpha-Hydroxy fatty acid. [Reduced NADPH---hemoprotein reductase] + Fatty acid + Oxygen <=> alpha-Hydroxy fatty acid + [Oxidized NADPH---hemoprotein reductase] + H2O (R04121, EC 1.14.14.1). Catalysed by cytochrome P450 / NADPH-cytochrome P450 reductase: AN935_03815, AN935_13265.

This pathway is Fatty acid degradation - Bacillus inaquosorum.
KEGG pathway biq00071
Class: Metabolism > Lipid metabolism

[Modules complete in this genome]
beta-Oxidation, acyl-CoA synthesis (M00086)
